A KEGG organism pathway
Organism: Streptomyces californicus (Prokaryotes > Bacteria > Actinomycetota > Streptomyces)
Genes are placed on KEGG's reference pathway by orthology. The organism may not use every step.
Only part of this genome's gene assignments is listed here.

Reactions:
Anthranilate => Anthraniloyl-CoA. ATP + Anthranilate + CoA <=> AMP + Diphosphate + Anthraniloyl-CoA (R00982, EC 6.2.1.32). Catalysed by 2-aminobenzoate-CoA ligase: I6J39_27975.
Anthraniloyl-CoA => 2-Amino-5-oxocyclohex-1-enecarbonyl-CoA. Anthraniloyl-CoA + Oxygen + 2 NADH + 2 H+ <=> 2-Amino-5-oxocyclohex-1-enecarbonyl-CoA + H2O + 2 NAD+ (R03998, EC 1.14.13.40). Catalysed by anthraniloyl-CoA monooxygenase: I6J39_27955.
Anthraniloyl-CoA => 2-Amino-5-oxocyclohex-1-enecarbonyl-CoA. Anthraniloyl-CoA + Oxygen + 2 NADPH + 2 H+ <=> 2-Amino-5-oxocyclohex-1-enecarbonyl-CoA + H2O + 2 NADP+ (R03999, EC 1.14.13.40). Catalysed by anthraniloyl-CoA monooxygenase: I6J39_27955.
Benzoyl phosphate => Benzoate. Benzoyl phosphate + H2O <=> Benzoate + Orthophosphate (R01421, EC 3.6.1.7). Catalysed by acylphosphatase: I6J39_26220.
(R)-Mandelamide => (R)-Mandelate. (R)-Mandelamide + H2O <=> (R)-Mandelate + Ammonia (R05783, EC 3.5.1.86). Catalysed by mandelamide amidase: I6J39_02320.
Phenol => 4-Hydroxybenzoate. 4-Hydroxybenzoate <=> Phenol + CO2 (R01238, EC 4.1.1.61). Catalysed by flavin prenyltransferase: I6J39_14115, I6J39_31770.
Crotonoyl-CoA => (S)-3-Hydroxybutanoyl-CoA. (S)-3-Hydroxybutanoyl-CoA <=> Crotonoyl-CoA + H2O (R03026, EC 4.2.1.17). Catalysed by enoyl-CoA hydratase: I6J39_25340, I6J39_29905.
Benzamide => Benzoate. Benzamide + H2O <=> Benzoate + Ammonia (R05590, EC 3.5.1.4). Catalysed by amidase: I6J39_02900, I6J39_14430, I6J39_18740, I6J39_22960, I6J39_23640, I6J39_28200.

Name of this pathway: Aminobenzoate degradation - Streptomyces californicus
KEGG pathway scal00627
Class: Metabolism > Xenobiotics biodegradation and metabolism
